# GRB14
Organism: Homo sapiens
Evidence: text mining, prediction, high-throughput screens or automatic expansion of pathway diagrams; not curated as such by hand
Identifier: Q14449
Protein name: Growth factor receptor-bound protein 14

Text-mined or predicted regulation:
ESR1 (Estrogen receptor) induces transcription of GRB14 [ExTRI, PAZAR, DoRothEA confidence D; PMID 15372466]
FOXO3 (Forkhead box protein O3) induces transcription of GRB14 [TFactS, DoRothEA confidence D; PMID 12351634]
Transcription factors without a cited paper, each regulates transcription of GRB14: CEBPA, CTCF, E2F1, EGR1, HNF4A, STAT1, TAL1, TFAP2C [PAZAR, DoRothEA confidence D]; EP300, NANOG, RAD21, SRF [ENCODE-distal]; FOXA1, GATA3 [HOCOMOCO, PAZAR, DoRothEA confidence C]; GATA2 [JASPAR, PAZAR, DoRothEA confidence C]; MYBL2, NME2, ONECUT1, PRDM1 [ReMap, DoRothEA confidence D]